A KEGG organism pathway
Organism: Rubrobacter tropicus (Prokaryotes > Bacteria > Actinomycetota > Rubrobacter)
The steps and any description are KEGG's general ones. This genome's genes are matched to them by orthology.

[Reaction sequence 1]
(1) D-Galactose <=> alpha-D-Galactose (R10619, EC 5.1.3.3). Catalysed by aldose 1-epimerase: GBA63_01750.
(2) alpha-D-Galactose => alpha-D-Galactose 1-phosphate. ATP + alpha-D-Galactose <=> ADP + alpha-D-Galactose 1-phosphate (R01092, EC 2.7.1.6). Catalysed by galactokinase: galK (GBA63_13015).
(3) alpha-D-Galactose 1-phosphate + UDP-glucose <=> UDP-alpha-D-galactose + D-Glucose 1-phosphate. UDP-glucose + alpha-D-Galactose 1-phosphate <=> D-Glucose 1-phosphate + UDP-alpha-D-galactose (R00955, EC 2.7.7.12). Catalysed by UDPglucose--hexose-1-phosphate uridylyltransferase: galT (GBA63_13025).
(4) UDP-alpha-D-galactose <=> UDP-glucose. UDP-glucose <=> UDP-alpha-D-galactose (R00291, EC 5.1.3.2). Catalysed by UDP-glucose 4-epimerase: GBA63_01240, galE (GBA63_13020).

[Further reactions]
- D-Galactonate => 2-Dehydro-3-deoxy-D-galactonate. D-Galactonate <=> 2-Dehydro-3-deoxy-D-galactonate + H2O (R03033, EC 4.2.1.6). Catalysed by galactonate dehydratase: GBA63_01775.
- D-Tagatose 6-phosphate <=> D-Tagatose 1,6-bisphosphate. D-Tagatose 6-phosphate + ATP <=> D-Tagatose 1,6-bisphosphate + ADP (R03236, EC 2.7.1.11). Catalysed by 6-phosphofructokinase 1: GBA63_15410, GBA63_20160; ATP-dependent phosphofructokinase / diphosphate-dependent phosphofructokinase: GBA63_13635.
- D-Tagatose 6-phosphate <=> D-Tagatose 1,6-bisphosphate. CTP + D-Tagatose 6-phosphate <=> CDP + D-Tagatose 1,6-bisphosphate (R03237, EC 2.7.1.11). Catalysed by 6-phosphofructokinase 1: GBA63_15410, GBA63_20160.
- D-Tagatose 6-phosphate <=> D-Tagatose 1,6-bisphosphate. UTP + D-Tagatose 6-phosphate <=> UDP + D-Tagatose 1,6-bisphosphate (R03238, EC 2.7.1.11). Catalysed by 6-phosphofructokinase 1: GBA63_15410, GBA63_20160.
- D-Tagatose 6-phosphate <=> D-Tagatose 1,6-bisphosphate. ITP + D-Tagatose 6-phosphate <=> IDP + D-Tagatose 1,6-bisphosphate (R03239, EC 2.7.1.11). Catalysed by 6-phosphofructokinase 1: GBA63_15410, GBA63_20160.
- alpha-D-Glucose <=> alpha-D-Glucose 6-phosphate. ATP + alpha-D-Glucose <=> ADP + alpha-D-Glucose 6-phosphate (R01786, EC 2.7.1.2). Catalysed by glucokinase: GBA63_05725, GBA63_06735.
- Galactan => D-Galactose. Galactan + H2O <=> D-Galactose + Galactan (R01105, EC 3.2.1.23). Catalysed by beta-galactosidase: GBA63_13155.
- alpha-D-Galactosyl-(1->3)-1D-myo-inositol <=> D-Galactose + myo-Inositol. alpha-D-Galactosyl-(1->3)-1D-myo-inositol + H2O <=> myo-Inositol + D-Galactose (R01194, EC 3.2.1.22). Catalysed by alpha-galactosidase: melA (GBA63_13180), melA (GBA63_13185).
- Raffinose => Sucrose. Raffinose + H2O <=> D-Galactose + Sucrose (R01103, EC 3.2.1.22). Catalysed by alpha-galactosidase: melA.
- Sucrose => D-Glucose + D-Fructose. Sucrose + H2O <=> D-Fructose + D-Glucose (R00801, EC 3.2.1.10). Catalysed by oligo-1,6-glucosidase: GBA63_13420, GBA63_18595.
- Melibiose => D-Galactose + D-Glucose. Melibiose + H2O <=> D-Galactose + D-Glucose (R01101, EC 3.2.1.22). Catalysed by alpha-galactosidase: melA.
- Stachyose => D-Galactose + Raffinose. Stachyose + H2O <=> Raffinose + D-Galactose (R03634, EC 3.2.1.22). Catalysed by alpha-galactosidase: melA.
- D-Gal alpha 1->6D-Gal alpha 1->6D-Glucose => Melibiose + D-Galactose. D-Gal alpha 1->6D-Gal alpha 1->6D-Glucose + H2O <=> D-Galactose + Melibiose (R05549, EC 3.2.1.22). Catalysed by alpha-galactosidase: melA.
- 3-beta-D-Galactosyl-sn-glycerol <=> Glycerol + D-Galactose. 3-beta-D-Galactosyl-sn-glycerol + H2O <=> D-Galactose + Glycerol (R01104, EC 3.2.1.22). Catalysed by alpha-galactosidase: melA.
- Epimelibiose <=> D-Mannose + D-Galactose. Epimelibiose + H2O <=> D-Mannose + D-Galactose (R01329, EC 3.2.1.22). Catalysed by alpha-galactosidase: melA.
- Melibiitol <=> D-Sorbitol + D-Galactose. Melibiitol + H2O <=> D-Sorbitol + D-Galactose (R02926, EC 3.2.1.22). Catalysed by alpha-galactosidase: melA.

This pathway is Galactose metabolism - Rubrobacter tropicus.
KEGG pathway rub00052
Class: Metabolism > Carbohydrate metabolism

[Modules complete in this genome]
- Galactose degradation, Leloir pathway, galactose => alpha-D-glucose-1P (M00632)
- UDP-Gal biosynthesis, Gal => UDP-Gal (M00554)
